# Protein biosynthesis > ribosome biogenesis > large ribosomal subunit (LSU) > LSU proteome > component RPL34

Organism: Oryza alta
Source: MapMan bin assignment (PLAZA 5.0)

Genes assigned to this bin (8):
GWHGAZTO051329 GWHGAZTO093616 GWHGAZTO095259 GWHGAZTO029918 GWHGAZTO046736 GWHGAZTO048661 GWHGAZTO097768 GWHGAZTO079611

Identifier: 17.1.2.1.34
Parent bin: Protein biosynthesis > ribosome biogenesis > large ribosomal subunit (LSU) > LSU proteome
